Pyrimidine catabolism in Acetobacter ghanensis LMG 23848T
Subsystem of EMBL GEMs Acetobacter ghanensis LMG 23848T, a genome-scale metabolic model of Acetobacter ghanensis LMG 23848T. It holds 3 reactions and 1 gene.
The model file names no subsystems; reactions are grouped by the subsystem or pathway that their identifiers have in BiGG, VMH, KEGG or MetaCyc, so a group may be only a fragment of its pathway.

reaction | equation | compartment | EC | gene rule | PMID
Dihydropyrimidinase (5,6-dihydrouracil) | 5,6-dihydrouracil + H2O -> H+ + N-Carbamoyl-beta-alanine | cytosol | 3.5.2.2 | - | -
B-ureidopropionase | 2 H+ + H2O + N-Carbamoyl-beta-alanine -> Beta-Alanine + CO2 + Ammonium | cytosol | 3.5.1.6 | WP_059023938.1 | -
Dihydrouracil dehydrogenase (NADP) | 5,6-dihydrouracil + NADP+ <-> H+ + NADPH + Uracil | cytosol | 1.3.1.2 | - | -